Acarbose and validamycin biosynthesis - Mycolicibacterium phlei
KEGG pathway mphl00525
Organism: Mycolicibacterium phlei (Prokaryotes > Bacteria > Actinomycetota > Mycolicibacterium)
Projected from a reference pathway through KEGG orthologs, so not all of it need apply to this organism.
Only part of this genome's gene assignments is listed here.
Class: Metabolism > Biosynthesis of other secondary metabolites

Reactions:
* D-Glucose 1-phosphate => dTDP-glucose. dTTP + D-Glucose 1-phosphate <=> Diphosphate + dTDP-glucose (R02328, EC 2.7.7.24). Catalysed by glucose-1-phosphate thymidylyltransferase: rmlA (MPHLCCUG_04719).
* dTDP-glucose => dTDP-4-oxo-6-deoxy-D-glucose. dTDP-glucose <=> dTDP-4-oxo-6-deoxy-D-glucose + H2O (R06513, EC 4.2.1.46). Catalysed by dTDP-glucose 4,6-dehydratase: rmlB (MPHLCCUG_01369).
